Pathway: Histidine metabolism - Chamaea fasciata (wrentit)
KEGG pathway cfai00340
Organism: Chamaea fasciata (wrentit) (Eukaryotes > Animals > Birds > Passeriformes)
Genes are placed on KEGG's reference pathway by orthology. The organism may not use every step.
Only part of this genome's gene assignments is listed here.
Class: Metabolism > Amino acid metabolism

[Histidine degradation, histidine => N-formiminoglutamate => glutamate (module M00045, partly present)]
Step 1: L-Histidine => Urocanate. L-Histidine <=> Urocanate + Ammonia (R01168, EC 4.3.1.3). Catalysed by histidine ammonia-lyase: HAL (136289518).
Step 2: Urocanate => 4-Imidazolone-5-propanoate. 4-Imidazolone-5-propanoate <=> Urocanate + H2O (R02914, EC 4.2.1.49). Catalysed by urocanate hydratase: UROC1 (136296466).
Step 3: 4-Imidazolone-5-propanoate => N-Formimino-L-glutamate. 4-Imidazolone-5-propanoate + H2O <=> N-Formimino-L-glutamate (R02288, EC 3.5.2.7). Catalysed by imidazolonepropionase: AMDHD1 (136289517).
Step 4: N-Formimino-L-glutamate => N-Formyl-L-glutamate. Reaction R02286.
Step 5: N-Formyl-L-glutamate => L-Glutamate. Reaction R00525.

[Further reactions]
  beta-Alanyl-N(pi)-methyl-L-histidine => N(pi)-Methyl-L-histidine. beta-Alanyl-N(pi)-methyl-L-histidine + H2O <=> beta-Alanine + N(pi)-Methyl-L-histidine (R03288, EC 3.4.13.20). Catalysed by beta-Ala-His dipeptidase: CNDP1 (136290757).
  Imidazole-4-acetaldehyde => Imidazole-4-acetate. Imidazole-4-acetaldehyde + NAD+ + H2O <=> Imidazole-4-acetate + NADH + H+ (R04065, EC 1.2.1.3). Catalysed by aldehyde dehydrogenase (NAD+): ALDH2 (136298614), 136299824; aldehyde dehydrogenase family 9 member A1: ALDH9A1 (136294406); aldehyde dehydrogenase family 7 member A1: ALDH7A1 (136288360).
  Carnosine => L-Histidine. Carnosine + H2O <=> beta-Alanine + L-Histidine (R01166, EC 3.4.13.18, 3.4.13.20). Catalysed by beta-Ala-His dipeptidase: CNDP1; cytosolic nonspecific dipeptidase: CNDP2 (136290024).
  L-Histidine => Histamine. L-Histidine <=> Histamine + CO2 (R01167, EC 4.1.1.22). Catalysed by histidine decarboxylase: HDC (136296748).
  Methylimidazole acetaldehyde => Methylimidazoleacetic acid. Methylimidazole acetaldehyde + NAD+ + H2O <=> Methylimidazoleacetic acid + NADH + H+ (R04996, EC 1.2.1.5). Catalysed by aldehyde dehydrogenase (NAD(P)+): 136291930.
  Carnosine => beta-Alanyl-N(pi)-methyl-L-histidine. S-Adenosyl-L-methionine + Carnosine <=> S-Adenosyl-L-homocysteine + beta-Alanyl-N(pi)-methyl-L-histidine (R02144, EC 2.1.1.22). Catalysed by carnosine N-methyltransferase: CARNMT1 (136288315).
